One subsystem of EMBL GEMs Corynebacterium glyciniphilum AJ 3170, a genome-scale metabolic model of Corynebacterium glyciniphilum AJ 3170: 17 reactions and 16 genes.
The model file names no subsystems; reactions are grouped by the subsystem or pathway that their identifiers have in BiGG, VMH, KEGG or MetaCyc, so a group may be only a fragment of its pathway.

- H2O + (S)-3-Hydroxyisobutyryl-CoA -> CoA + H+ + 3-Hydroxy-2-methylpropanoate in the cytosol. 3-hydroxyisobutyryl-CoA hydrolase (EC 3.1.2.4), encoded by WP_038545834.1.
- NAD+ + 3-Hydroxy-2-methylpropanoate -> H+ + NADH + (S)-Methylmalonate semialdehyde in the cytosol. 3-hydroxyisobutyrate dehydrogenase (EC 1.1.1.35), no gene assigned.
- H+ + 2 Pyruvate -> (S)-2-Acetolactate + CO2 in the cytosol. Acetolactate synthase (EC 2.2.1.6), encoded by (WP_038547877.1 and WP_038547880.1) or (WP_038547880.1 and WP_052539445.1).
- O2 + 2 Isobutyryl-CoA -> 2 H2O + 2 2-Methylprop-2-enoyl-CoA in the cytosol. Acyl CoA dehydrogenase  isobutyryl CoA (EC 1.3.99.2), encoded by WP_038546331.1 or WP_038549505.1.
- (R)-2,3-Dihydroxy-3-methylbutanoate -> 3-Methyl-2-oxobutanoate + H2O in the cytosol. Dihydroxy-acid dehydratase (2,3-dihydroxy-3-methylbutanoate) (EC 4.2.1.9), encoded by WP_038547084.1 or WP_038547872.1.
- 3-Methyl-2-oxobutanoate + Acetyl-CoA + H2O -> 3-Carboxy-3-hydroxy-4-methylpentanoate + CoA + H+ in the cytosol. 2-isopropylmalate synthase (EC 2.3.3.13), encoded by WP_038545918.1 or WP_052539750.1.
- 2-Isopropylmaleate + H2O <-> 3-Carboxy-3-hydroxy-4-methylpentanoate in the cytosol. 2-isopropylmalate hydratase (EC 4.2.1.33), encoded by WP_038547940.1 and WP_038547944.1.
- 2-Oxoglutarate + L-Valine <-> 3-Methyl-2-oxobutanoate + L-Glutamate in the cytosol. Valine transaminase (EC 2.6.1.6), encoded by WP_052540866.1.
- 2-Oxoglutarate + L-Isoleucine <-> (S)-3-Methyl-2-oxopentanoate + L-Glutamate in the cytosol. Isoleucine transaminase (EC 2.6.1.42), encoded by WP_052540866.1.
- 2-Oxoglutarate + L-Leucine <-> 4-Methyl-2-oxopentanoate + L-Glutamate in the cytosol. Leucine transaminase (EC 2.6.1.67), encoded by WP_052540866.1.
- 3-Carboxy-2-hydroxy-4-methylpentanoate + NAD+ -> 3-Carboxy-4-methyl-2-oxopentanoate + H+ + NADH in the cytosol. 3-isopropylmalate dehydrogenase (EC 1.1.1.85), encoded by WP_038547892.1.
- 3-Carboxy-4-methyl-2-oxopentanoate + H+ -> 4-Methyl-2-oxopentanoate + CO2 in the cytosol. 2-Oxo-4-methyl-3-carboxypentanoate decarboxylation (EC 1.1.1.85), spontaneous (no gene).
- 3-Carboxy-2-hydroxy-4-methylpentanoate <-> 2-Isopropylmaleate + H2O in the cytosol. 3-isopropylmalate dehydratase (EC 4.2.1.33), encoded by WP_038547940.1 and WP_038547944.1.
- L-Threonine -> 2-Oxobutanoate + Ammonium in the cytosol. L-threonine deaminase (EC 4.3.1.19), encoded by WP_038547789.1.
- 2-Oxobutanoate + H+ + Pyruvate -> (S)-2-Aceto-2-hydroxybutanoate + CO2 in the cytosol. 2-aceto-2-hydroxybutanoate synthase (EC 2.2.1.6), encoded by WP_038547880.1 and WP_052539445.1.
- (S)-2-Aceto-2-hydroxybutanoate + H+ + NADPH <-> (R)-2,3-Dihydroxy-3-methylpentanoate + NADP+ in the cytosol. Ketol-acid reductoisomerase (2-Acetolactate) (EC 1.1.1.86), encoded by WP_038547883.1.
- (R)-2,3-Dihydroxy-3-methylpentanoate -> (S)-3-Methyl-2-oxopentanoate + H2O in the cytosol. Dihydroxy-acid dehydratase (2,3-dihydroxy-3-methylpentanoate) (EC 4.2.1.9), encoded by WP_038547872.1.

Genes: WP_038545834.1, WP_038547880.1, WP_052539445.1, WP_038547877.1, WP_038546331.1, WP_038549505.1, WP_038547084.1, WP_038547872.1, WP_052540866.1, WP_038547892.1, WP_038547940.1, WP_038547944.1, WP_038545918.1, WP_052539750.1, WP_038547883.1, WP_038547789.1

Subsystem: Valine, leucine, and isoleucine metabolism